Organism: Homo sapiens

Components:
RARA (Retinoic acid receptor alpha, UniProt P10276)
RARB (Retinoic acid receptor beta, UniProt P10826)

hu.MAP: huMAP3_02488.1
Evidence: machine learning method evidence used in automatic assertion (ECO:0008004)

Complex: Predicted complex RARA-RARB
Complex Portal accession: CPX-15973